Albuterol and budesonide therapy for asthma
Gallus gallus pathway, WikiPathways WP5503
This pathway was inferred from Homo sapiens pathway WP5503.gpml (WP5503_r140862) with a 81.0% conversion rate.
Classified as: asthma pathway; bronchial smooth muscle cell; asthma; drug pathway

"A model for the molecular synergy between β2-agonists and GCs in modulating airway inflammation and bronchoconstriction in asthma. Glucocorticoids mediate their cellular responses by activating cytosolic GRα or mGR. The genomic effects of GCs modulate gene expression, which can typically take hours to occur. In contrast, GCs can also have nongenomic effects, which occur immediately or within minutes. GCs can also enhance cAMP generation induced by β2-agonists that can then inhibit a variety of procontractile signaling events to reverse bronchoconstriction."  From Figure 1 in https://www.sciencedirect.com/science/article/pii/S2213219824001454.

Steps of the pathway:
- Contractile agonist -> Contractile receptor
- Contractile receptor -> (PLCB1, PLCB2, PLCB3, PLCB4)
- Contractile receptor -> [Calcium sensitization pathway]
- (PLCB1, PLCB2, PLCB3, PLCB4) -> IP3
- IP3 -> [Calcium dependent pathway]
- [Calcium sensitization pathway] -> (MYL1, MYL2, MYL3, MYL4)
- (MYL1, MYL2, MYL3, MYL4) -> (MYL1 {P}, MYL2 {P}, MYL3 {P}, MYL4 {P})
- (MYL1 {P}, MYL2 {P}, MYL3 {P}, MYL4 {P}) -> (MYL1, MYL2, MYL3, MYL4) (promoted by [Calcium dependent pathway])
- (MYL1 {P}, MYL2 {P}, MYL3 {P}, MYL4 {P}) -> Bronchoconstriction
- Albuterol -> ADRB2
- ADRB2 binds GNAS
- GNAS -> ATP
- ATP -> cAMP
- cAMP -> PRKACA:PRKACB:PRKAR1A:PRKAR1B complex
- cAMP -> PRKAR1B:PRKACA:PRKACB:PRKAR2A complex
- PRKACA:PRKACB:PRKAR1A:PRKAR1B complex -| [Calcium sensitization pathway]
- PRKACA:PRKACB:PRKAR1A:PRKAR1B complex -> CREB1
- PRKACA:PRKACB:PRKAR1A:PRKAR1B complex -| Bronchoconstriction
- CREB1 -> (CREB1, GRE)
- CREB1 -> CREB1 [nucleus]
- PRKAR1B:PRKACA:PRKACB:PRKAR2A complex -| [Calcium sensitization pathway]
- PRKAR1B:PRKACA:PRKACB:PRKAR2A complex -> CREB1
- PRKAR1B:PRKACA:PRKACB:PRKAR2A complex -| Bronchoconstriction
- Budesonide -> NR3C1
- NR3C1 -> GRE [nucleus]
- (ADCY1, ADCY2, ADCY3, ADCY4, ADCY6, ADCY7, ADCY8, ADCY9) binds GNAS

Gene products (23): ADRB2, MYL1, MYL2, MYL3, MYL4, PLCB1, PLCB2, ADCY1, NR3C1, CREB1, ADCY2, ADCY3, ADCY6, ADCY7, ADCY8, ADCY9, PRKACA, PRKACB, PRKAR1A, PRKAR1B, PRKAR2A, PLCB4, GNAS

Small molecules: cAMP, Contractile agonist, Albuterol, Budesonide, IP3, ATP

Linked pathways: Calcium sensitization pathway; Calcium dependent pathway
Diagram labels: Adenylate cyclase; Membrane-associated glucocorticoid receptor (mGR); Phospholipase C-beta; Airway smooth muscle cell; Glucocorticoid receptor alpha (Gra); PKA; PKA type I; Myosin light chain (MLC); Glucocorticoid response element; Mainly in cytosol; PKA type II; Nucleus; Mainly bound to membranes and microtubules
References:
- Panettieri RA Jr et al. (2024) The Use of Albuterol/Budesonide as Reliever Therapy to Reduce Asthma Exacerbations. J Allergy Clin Immunol Pract. PMID 38316182